Valine, leucine and isoleucine biosynthesis - Minwuia sp. contig_746
KEGG pathway minw00290
Organism: Minwuia sp. contig_746 (Prokaryotes > Bacteria > Alphaproteobacteria > Minwuia)
The steps and any description are KEGG's general ones. This genome's genes are matched to them by orthology.
Only part of this genome's gene assignments is listed here.
Class: Metabolism > Amino acid metabolism

[Valine/isoleucine biosynthesis, pyruvate => valine / 2-oxobutanoate => isoleucine (module M00019, complete in this genome)]
Step 1: Pyruvate => (S)-2-Acetolactate. (S)-2-Acetolactate + CO2 <=> 2 Pyruvate (R00226, EC 2.2.1.6). Catalysed by acetolactate synthase I/III small subunit: ilvN (ACMVY4_01780).
Step 2: (S)-2-Acetolactate <=> 3-Hydroxy-3-methyl-2-oxobutanoic acid (R05071, EC 1.1.1.86). Catalysed by ketol-acid reductoisomerase: ilvC (ACMVY4_01775).
Step 3: 3-Hydroxy-3-methyl-2-oxobutanoic acid <=> (R)-2,3-Dihydroxy-3-methylbutanoate. (R)-2,3-Dihydroxy-3-methylbutanoate + NADP+ <=> 3-Hydroxy-3-methyl-2-oxobutanoic acid + NADPH + H+ (R04440, EC 1.1.1.86). Catalysed by ketol-acid reductoisomerase: ilvC.
* Alternative to steps 2-3: (S)-2-Acetolactate => (R)-2,3-Dihydroxy-3-methylbutanoate. (R)-2,3-Dihydroxy-3-methylbutanoate + NADP+ <=> (S)-2-Acetolactate + NADPH + H+ (R04439, EC 1.1.1.86). Catalysed by ketol-acid reductoisomerase: ilvC.
Step 4: (R)-2,3-Dihydroxy-3-methylbutanoate => 3-Methyl-2-oxobutanoic acid. (R)-2,3-Dihydroxy-3-methylbutanoate <=> 3-Methyl-2-oxobutanoic acid + H2O (R04441, EC 4.2.1.9). Catalysed by dihydroxy-acid dehydratase: ilvD (ACMVY4_14740), ilvD (ACMVY4_22030).
Step 5: 3-Methyl-2-oxobutanoic acid => L-Valine. Reaction R01214.
Step 6: New starting compound: 2-Oxobutanoate => (S)-2-Aceto-2-hydroxybutanoate. Pyruvate + 2-Oxobutanoate <=> (S)-2-Aceto-2-hydroxybutanoate + CO2 (R08648, EC 2.2.1.6). Catalysed by acetolactate synthase I/III small subunit: ilvN.
Step 7: (S)-2-Aceto-2-hydroxybutanoate <=> (R)-3-Hydroxy-3-methyl-2-oxopentanoate (R05069, EC 1.1.1.86). Catalysed by ketol-acid reductoisomerase: ilvC.
Step 8: (R)-3-Hydroxy-3-methyl-2-oxopentanoate <=> (R)-2,3-Dihydroxy-3-methylpentanoate. (R)-2,3-Dihydroxy-3-methylpentanoate + NADP+ <=> (R)-3-Hydroxy-3-methyl-2-oxopentanoate + NADPH + H+ (R05068, EC 1.1.1.86). Catalysed by ketol-acid reductoisomerase: ilvC.
Step 9: (R)-2,3-Dihydroxy-3-methylpentanoate => (S)-3-Methyl-2-oxopentanoic acid. (R)-2,3-Dihydroxy-3-methylpentanoate <=> (S)-3-Methyl-2-oxopentanoic acid + H2O (R05070, EC 4.2.1.9). Catalysed by dihydroxy-acid dehydratase: ilvD.
Step 10: (S)-3-Methyl-2-oxopentanoic acid => L-Isoleucine. Reaction R02199.

[Leucine biosynthesis, 2-oxoisovalerate => 2-oxoisocaproate (module M00432, complete in this genome)]
Step 1: 3-Methyl-2-oxobutanoic acid + Acetyl-CoA => alpha-Isopropylmalate. alpha-Isopropylmalate + CoA <=> Acetyl-CoA + 3-Methyl-2-oxobutanoic acid + H2O (R01213, EC 2.3.3.13). Catalysed by 2-isopropylmalate synthase: leuA (ACMVY4_16355), cimA (ACMVY4_17900).
Step 2: alpha-Isopropylmalate <=> (2R,3S)-3-Isopropylmalate. alpha-Isopropylmalate <=> 2-Isopropylmaleate + H2O (R03968, EC 4.2.1.33). Catalysed by 3-isopropylmalate/(R)-2-methylmalate dehydratase large subunit: leuC (ACMVY4_22300); 3-isopropylmalate/(R)-2-methylmalate dehydratase small subunit: leuD (ACMVY4_22310). Then: (2R,3S)-3-Isopropylmalate <=> 2-Isopropylmaleate + H2O (R04001, EC 4.2.1.33). Catalysed by 3-isopropylmalate/(R)-2-methylmalate dehydratase large subunit: leuC; 3-isopropylmalate/(R)-2-methylmalate dehydratase small subunit: leuD.
Step 3: (2R,3S)-3-Isopropylmalate => 4-Methyl-2-oxopentanoate. Reaction R04426 then R01652.

[Further reactions]
* (R)-2-Methylmalate => 2-Methylmaleate. (R)-2-Methylmalate <=> 2-Methylmaleate + H2O (R03896, EC 4.2.1.35). Catalysed by 3-isopropylmalate/(R)-2-methylmalate dehydratase large subunit: leuC; 3-isopropylmalate/(R)-2-methylmalate dehydratase small subunit: leuD.
* 2-Methylmaleate => D-erythro-3-Methylmalate. 2-Methylmaleate + H2O <=> D-erythro-3-Methylmalate (R03898, EC 4.2.1.35). Catalysed by 3-isopropylmalate/(R)-2-methylmalate dehydratase large subunit: leuC; 3-isopropylmalate/(R)-2-methylmalate dehydratase small subunit: leuD.
* 3-Methyl-2-oxobutanoic acid => L-Valine. L-Valine + H2O + NAD+ <=> 3-Methyl-2-oxobutanoic acid + Ammonia + NADH + H+ (R01434, EC 1.4.1.9). Catalysed by leucine dehydrogenase: ACMVY4_18880.
* (S)-3-Methyl-2-oxopentanoic acid => L-Isoleucine. L-Isoleucine + NAD+ + H2O <=> (S)-3-Methyl-2-oxopentanoic acid + Ammonia + NADH + H+ (R02196, EC 1.4.1.9). Catalysed by leucine dehydrogenase: ACMVY4_18880.
* L-Leucine <=> 4-Methyl-2-oxopentanoate. L-Leucine + H2O + NAD+ <=> 4-Methyl-2-oxopentanoate + Ammonia + NADH + H+ (R01088, EC 1.4.1.9). Catalysed by leucine dehydrogenase: ACMVY4_18880.

[Modules complete in this genome]
* Valine/isoleucine biosynthesis, pyruvate => valine / 2-oxobutanoate => isoleucine (M00019)
* Isoleucine biosynthesis, threonine => 2-oxobutanoate => isoleucine (M00570)
* Leucine biosynthesis, 2-oxoisovalerate => 2-oxoisocaproate (M00432)
